# Protein modification > phosphorylation > TKL protein kinase superfamily > LRR-VIII protein kinase families

Organism: Glycine max
Source: MapMan bin assignment (MapMan store resource 533)

Protein modification > phosphorylation > TKL protein kinase superfamily > LRR-VIII protein kinase families > protein kinase (LRR-VIII-1) (18):
glyma.07g270700, glyma.17g003100, LOC100777308, LOC100780344, LOC100782142, LOC100782366, LOC100785752, LOC100786172, LOC100786467, LOC100792249, LOC100796868, LOC100798809, LOC100799888, LOC100801035, LOC100809775, LOC100810323, LOC100811702, LOC100815005

Protein modification > phosphorylation > TKL protein kinase superfamily > LRR-VIII protein kinase families > protein kinase (LRR-VIII-2) (20):
- glyma.01g118400
- LOC100305357 (receptor-like protein kinase)
- LOC100305385 (ATP-binding/protein serine/threonine kinase)
- LOC100305400 (receptor-like kinase)
- LOC100305430 (receptor-like protein kinase)
- LOC100780567 (probable LRR receptor-like serine/threonine-protein kinase At1g56130)
- LOC100783862 (probable LRR receptor-like serine/threonine-protein kinase At1g53430)
- LOC100784864 (probable LRR receptor-like serine/threonine-protein kinase At1g07650)
- LOC100784920 (probable LRR receptor-like serine/threonine-protein kinase At1g53430)
- LOC100785451 (probable leucine-rich repeat receptor-like serine/threonine-protein kinase At3g14840)
- LOC100786496 (probable leucine-rich repeat receptor-like serine/threonine-protein kinase At3g14840)
- LOC100791136 (probable leucine-rich repeat receptor-like serine/threonine-protein kinase At3g14840)
- LOC100798233 (probable LRR receptor-like serine/threonine-protein kinase At1g56130)
- LOC100800529 (probable leucine-rich repeat receptor-like serine/threonine-protein kinase At3g14840)
- LOC100801071 (probable leucine-rich repeat receptor-like serine/threonine-protein kinase At3g14840)
- LOC100812068 (probable LRR receptor-like serine/threonine-protein kinase At1g56140)
- LOC100815226 (probable LRR receptor-like serine/threonine-protein kinase At1g53430)
- LOC100817368 (probable LRR receptor-like serine/threonine-protein kinase At1g53430)
- LOC121173337 (probable LRR receptor-like serine/threonine-protein kinase At1g53430)
- SARK (senescence-associated receptor-like kinase)

Identifier: 18.4.1.8
Parent bin: Protein modification > phosphorylation > TKL protein kinase superfamily
Child terms with annotated genes: Protein modification > phosphorylation > TKL protein kinase superfamily > LRR-VIII protein kinase families > protein kinase (LRR-VIII-1) (18); Protein modification > phosphorylation > TKL protein kinase superfamily > LRR-VIII protein kinase families > protein kinase (LRR-VIII-2) (20)
